Organism: Carica papaya
Source: MapMan bin assignment (PLAZA 5.0)

Recombinase (1):
Cpa.g.sc44.128

DMC1-recruitment protein (1):
Cpa.g.sc5.230

RAD51c-XRCC3 accessory DSB repair heterodimer (2):
Cpa.g.sc18.103, Cpa.g.sc95.51

RPA presynaptic filament assembly factor complex (6):
Cpa.g.sc1086.1, Cpa.g.sc1312.2, Cpa.g.sc137.10, Cpa.g.sc137.11, Cpa.g.sc28.78, Cpa.g.sc5.8

HOP2-MND1 presynaptic filament stabilization complex (2):
Cpa.g.sc1.190, Cpa.g.sc229.2

MapMan bin: Cell cycle organisation > mitosis and meiosis > meiotic recombination > DNA strand exchange
Identifier: 13.3.5.4
Parent bin: Cell cycle organisation > mitosis and meiosis > meiotic recombination
Child terms with annotated genes: Cell cycle organisation > mitosis and meiosis > meiotic recombination > DNA strand exchange > recombinase (DMC1) (1); Cell cycle organisation > mitosis and meiosis > meiotic recombination > DNA strand exchange > DMC1-recruitment protein (BRCA2) (1); Cell cycle organisation > mitosis and meiosis > meiotic recombination > DNA strand exchange > RAD51c-XRCC3 accessory DSB repair heterodimer (2); Cell cycle organisation > mitosis and meiosis > meiotic recombination > DNA strand exchange > RPA presynaptic filament assembly factor complex (6); Cell cycle organisation > mitosis and meiosis > meiotic recombination > DNA strand exchange > HOP2-MND1 presynaptic filament stabilization complex (2)
